Purine biosynthesis in Paenibacillus polymyxa SC2

Genome GCF_000164985.3 (Bacilli); 18 of 20 orthologous groups present.

- PurF, Glutamine phosphoribosylpyrophosphate amidotransferase (COG0034; EC 2.4.2.14): PPSC2_RS32970 (WP_013369475.1, 493 aa)
  5-phospho-beta-D-ribosylamine + L-glutamate + diphosphate = 5-phospho-alpha-D-ribose 1-diphosphate + L-glutamine + H2O
- PurD, Phosphoribosylamine-glycine ligase (COG0151; EC 6.3.4.13): PPSC2_RS32995 (WP_013369481.1, 421 aa)
  5-phospho-beta-D-ribosylamine + glycine + ATP = N(1)-(5-phospho-beta-D-ribosyl)glycinamide + ADP + phosphate + H(+)
- PurN, Folate-dependent phosphoribosylglycinamide formyltransferase (COG0299; EC 2.1.2.2): PPSC2_RS32985 (WP_013369479.1, 204 aa)
  N(1)-(5-phospho-beta-D-ribosyl)glycinamide + (6R)-10-formyltetrahydrofolate = N(2)-formyl-N(1)-(5-phospho-beta-D-ribosyl)glycinamide + (6S)-5,6,7,8-tetrahydrofolate + H(+)
- PurT, Formate-dependent phosphoribosylglycinamide formyltransferase (COG0027; EC 2.1.2.-): PPSC2_RS42885 (WP_013371587.1, 394 aa)
- PurU, Formyltetrahydrofolate hydrolase (COG0788; EC 3.5.1.10): PPSC2_RS35275 (WP_013369971.1, 299 aa)
  (6R)-10-formyltetrahydrofolate + H2O = (6S)-5,6,7,8-tetrahydrofolate + formate + H(+)
- PurL1, Phosphoribosylformylglycinamidine (FGAM) synthase, synthetase domain (COG0046; EC 6.3.5.3): PPSC2_RS32965 (WP_013369474.1, 747 aa)
  N(2)-formyl-N(1)-(5-phospho-beta-D-ribosyl)glycinamide + L-glutamine + ATP + H2O = 2-formamido-N(1)-(5-O-phospho-beta-D-ribosyl)acetamidine + L-glutamate + ADP + phosphate + H(+)
- PurL2, Phosphoribosylformylglycinamidine (FGAM) synthase, glutamine amidotransferase domain (COG0047; EC 6.3.5.3): PPSC2_RS32960 (WP_013369473.1, 229 aa)
  N(2)-formyl-N(1)-(5-phospho-beta-D-ribosyl)glycinamide + L-glutamine + ATP + H2O = 2-formamido-N(1)-(5-O-phospho-beta-D-ribosyl)acetamidine + L-glutamate + ADP + phosphate + H(+)
- PurS, Phosphoribosylformylglycinamidine (FGAM) synthase, PurS subunit (COG1828; EC 6.3.5.3): PPSC2_RS32955 (WP_007428837.1, 81 aa)
  N(2)-formyl-N(1)-(5-phospho-beta-D-ribosyl)glycinamide + L-glutamine + ATP + H2O = 2-formamido-N(1)-(5-O-phospho-beta-D-ribosyl)acetamidine + L-glutamate + ADP + phosphate + H(+)
- PurM, Phosphoribosylaminoimidazole (AIR) synthetase (COG0150; EC 6.3.3.1): PPSC2_RS32980 (WP_013369478.1, 346 aa)
  2-formamido-N(1)-(5-O-phospho-beta-D-ribosyl)acetamidine + ATP = 5-amino-1-(5-phospho-beta-D-ribosyl)imidazole + ADP + phosphate + H(+)
- PurK, Phosphoribosylaminoimidazole carboxylase (NCAIR synthetase) (COG0026; EC 6.3.4.18): PPSC2_RS32935 (WP_013369468.1, 391 aa)
  5-amino-1-(5-phospho-beta-D-ribosyl)imidazole + hydrogencarbonate + ATP = 5-carboxyamino-1-(5-phospho-D-ribosyl)imidazole + ADP + phosphate + 2 H(+)
- PurE, Phosphoribosylcarboxyaminoimidazole (NCAIR) mutase (COG0041; EC 5.4.99.18): PPSC2_RS32930 (WP_013369467.1, 161 aa)
  5-carboxyamino-1-(5-phospho-D-ribosyl)imidazole + H(+) = 5-amino-1-(5-phospho-D-ribosyl)imidazole-4-carboxylate
- PurC, Phosphoribosylaminoimidazole-succinocarboxamide (SAICAR) synthase (COG0152; EC 6.3.2.6): PPSC2_RS32950 (WP_013369472.1, 293 aa)
  5-amino-1-(5-phospho-D-ribosyl)imidazole-4-carboxylate + L-aspartate + ATP = (2S)-2-[5-amino-1-(5-phospho-beta-D-ribosyl)imidazole-4-carboxamido]succinate + ADP + phosphate + 2 H(+)
- PurB, Adenylosuccinate lyase (COG0015; EC 4.3.2.2): PPSC2_RS32940 (WP_013369469.1, 432 aa)
  (1) N(6)-(1,2-dicarboxyethyl)-AMP = fumarate + AMP. (2) (2S)-2-[5-amino-1-(5-phospho-beta-D-ribosyl)imidazole-4-carboxamido]succinate = 5-amino-1-(5-phospho-beta-D-ribosyl)imidazole-4-carboxamide + fumarate
- PurH, Phosphoribosylaminoimidazolecarboxamide formyltransferase (AICAR transformylase) (COG0138; EC 2.1.2.3): PPSC2_RS32990 (WP_013369480.1, 514 aa)
  (6R)-10-formyltetrahydrofolate + 5-amino-1-(5-phospho-beta-D-ribosyl)imidazole-4-carboxamide = 5-formamido-1-(5-phospho-D-ribosyl)imidazole-4-carboxamide + (6S)-5,6,7,8-tetrahydrofolate
- PurA, Adenylosuccinate synthase (COG0104; EC 6.3.4.4): PPSC2_RS54070 (WP_013373891.1, 428 aa)
  IMP + L-aspartate + GTP = N(6)-(1,2-dicarboxyethyl)-AMP + GDP + phosphate + 2 H(+)
- GuaB, IMP dehydrogenase/GMP reductase (COG0516; EC 1.1.1.205): PPSC2_RS29165 (WP_013368721.1, 485 aa)
  IMP + NAD(+) + H2O = XMP + NADH + H(+)
- GuaA1, GMP synthase, glutamine amidotransferase domain (COG0518; EC 6.3.5.2): PPSC2_RS32860 (WP_013369453.1, 512 aa)
  XMP + L-glutamine + ATP + H2O = GMP + L-glutamate + AMP + diphosphate + 2 H(+)
- GuaA2, GMP synthase, PP-ATPase domain/subunit (COG0519; EC 6.3.5.2): PPSC2_RS32860 (WP_013369453.1, 512 aa)
  XMP + L-glutamine + ATP + H2O = GMP + L-glutamate + AMP + diphosphate + 2 H(+)
Not found in this genome: PurP (COG1759), PurO (COG3363)
